Cep44
Organism: Mus musculus (translated from human by orthology)
Identifier: Q5HZK1
Protein name: Centrosomal protein of 44 kDa

Regulation collected from pathway and interaction resources:
1. Mapk9 (Mitogen-activated protein kinase 9) acts on Cep44 [HPRD, HuRI, IntAct, PhosphoPoint, SPIKE; PMID 16189514, 25416956, 32296183]
2. Foxp3 (Forkhead box protein P3) regulates transcription of Cep44 [HTRIdb; PMID 20554955]
3. Binding partners, no direction known: Abi3 [HPRD, HuRI, IntAct, SPIKE; PMID 16189514, 25416956, 32296183]; Bfsp2 [HINT, HuRI, IntAct; PMID 33961781, 32296183]; Bloc1s6 [HINT, HuRI, IntAct; PMID 33961781, 32296183]; Cby2 [HPRD, IntAct, SPIKE; PMID 16189514, 25416956, 17145710]; Dctn2 [HuRI, IntAct; PMID 32296183]; Gm28043 [HPRD, HuRI, IntAct, SPIKE; PMID 16189514, 32296183]; H2ap [HuRI, IntAct; PMID 25416956, 32296183]; Mcrs1 [HPRD, HuRI, IntAct, SPIKE; PMID 16189514, 32296183]; Pop5 [HuRI, IntAct; PMID 25416956, 32296183]; Rnf8 [HPRD, HuRI, IntAct, SPIKE; PMID 16189514, 32296183]; Txlna [HuRI, IntAct; PMID 25416956, 32296183]; Znf250 [HPRD, SPIKE; PMID 16189514]